Pathway: Citrate cycle (TCA cycle) - Neptunomonas concharum
KEGG pathway ncu00020
Organism: Neptunomonas concharum (Prokaryotes > Bacteria > other Gammaproteobacteria > Neptunomonas)
The steps and any description are KEGG's general ones. This genome's genes are matched to them by orthology.
Class: Metabolism > Carbohydrate metabolism

The citrate cycle (TCA cycle, Krebs cycle) is an important aerobic pathway for the final steps of the oxidation of carbohydrates and fatty acids. The cycle starts with acetyl-CoA, the activated form of acetate, derived from glycolysis and pyruvate oxidation for carbohydrates and from beta oxidation of fatty acids. The two-carbon acetyl group in acetyl-CoA is transferred to the four-carbon compound of oxaloacetate to form the six-carbon compound of citrate. In a series of reactions two carbons in citrate are oxidized to CO2 and the reaction pathway supplies NADH for use in the oxidative phosphorylation and other metabolic processes. The pathway also supplies important precursor metabolites including 2-oxoglutarate. At the end of the cycle the remaining four-carbon part is transformed back to oxaloacetate. According to the genome sequence data, many organisms seem to lack genes for the full cycle, but contain genes for specific segments.

## Citrate cycle (TCA cycle, Krebs cycle) (module M00009, complete in this genome)
1) Acetyl-CoA + Oxaloacetate <=> Citrate. Citrate + CoA <=> Acetyl-CoA + H2O + Oxaloacetate (R00351, EC 2.3.3.1, 2.3.3.5). Catalysed by citrate synthase: gltA (F0U83_05640); 2-methylcitrate synthase: prpC (F0U83_09595).
2) Citrate <=> Isocitrate. Citrate <=> cis-Aconitate + H2O (R01325, EC 4.2.1.3). Catalysed by aconitate hydratase 2 / 2-methylisocitrate dehydratase: acnB (F0U83_08360). Then: Isocitrate <=> cis-Aconitate + H2O (R01900, EC 4.2.1.3). Catalysed by aconitate hydratase 2 / 2-methylisocitrate dehydratase: acnB. Alternatively: Citrate <=> Isocitrate (R01324, EC 4.2.1.3). Catalysed by aconitate hydratase 2 / 2-methylisocitrate dehydratase: acnB.
3) Isocitrate => 2-Oxoglutarate. Isocitrate + NADP+ <=> Oxalosuccinate + NADPH + H+ (R01899, EC 1.1.1.42). Catalysed by isocitrate dehydrogenase: F0U83_10465. Then: Oxalosuccinate <=> 2-Oxoglutarate + CO2 (R00268, EC 1.1.1.42). Catalysed by isocitrate dehydrogenase: F0U83_10465. Alternatively: Isocitrate + NADP+ <=> 2-Oxoglutarate + CO2 + NADPH + H+ (R00267, EC 1.1.1.42). Catalysed by isocitrate dehydrogenase: F0U83_10465.
4) 2-Oxoglutarate + Enzyme N6-(lipoyl)lysine => [Dihydrolipoyllysine-residue succinyltransferase] S-succinyldihydrolipoyllysine. 2-Oxoglutarate + Thiamin diphosphate <=> 3-Carboxy-1-hydroxypropyl-ThPP + CO2 (R00621, EC 1.2.4.2). Catalysed by 2-oxoglutarate dehydrogenase E1 component: F0U83_05665. Then: 3-Carboxy-1-hydroxypropyl-ThPP + Enzyme N6-(lipoyl)lysine <=> [Dihydrolipoyllysine-residue succinyltransferase] S-succinyldihydrolipoyllysine + Thiamin diphosphate (R03316, EC 1.2.4.2). Catalysed by 2-oxoglutarate dehydrogenase E1 component: F0U83_05665. Alternatively: 2-Oxoglutarate + Enzyme N6-(lipoyl)lysine <=> [Dihydrolipoyllysine-residue succinyltransferase] S-succinyldihydrolipoyllysine + CO2 (R01700, EC 1.2.4.2). Catalysed by 2-oxoglutarate dehydrogenase E1 component: F0U83_05665.
5) [Dihydrolipoyllysine-residue succinyltransferase] S-succinyldihydrolipoyllysine <=> Succinyl-CoA + Enzyme N6-(dihydrolipoyl)lysine. Succinyl-CoA + Enzyme N6-(dihydrolipoyl)lysine <=> CoA + [Dihydrolipoyllysine-residue succinyltransferase] S-succinyldihydrolipoyllysine (R02570, EC 2.3.1.61). Catalysed by 2-oxoglutarate dehydrogenase E2 component (dihydrolipoamide succinyltransferase): odhB (F0U83_05670).
6) Enzyme N6-(dihydrolipoyl)lysine <=> Enzyme N6-(lipoyl)lysine. Enzyme N6-(dihydrolipoyl)lysine + NAD+ <=> Enzyme N6-(lipoyl)lysine + NADH + H+ (R07618, EC 1.8.1.4). Catalysed by dihydrolipoyl dehydrogenase: F0U83_01195, lpdA (F0U83_05675).
7) Succinyl-CoA <=> Succinate. ATP + Succinate + CoA <=> ADP + Orthophosphate + Succinyl-CoA (R00405, EC 6.2.1.5). Catalysed by succinyl-CoA synthetase alpha subunit: sucD (F0U83_05685); succinyl-CoA synthetase beta subunit: sucC (F0U83_05680).
8) Succinate <=> Fumarate. Quinone + Succinate <=> Hydroquinone + Fumarate (R02164, EC 1.3.5.1). Catalysed by succinate dehydrogenase flavoprotein subunit: F0U83_05655; succinate dehydrogenase iron-sulfur subunit: F0U83_05660; succinate dehydrogenase cytochrome b subunit: sdhC (F0U83_05645); succinate dehydrogenase membrane anchor subunit: sdhD (F0U83_05650).
9) Fumarate <=> (S)-Malate. (S)-Malate <=> Fumarate + H2O (R01082, EC 4.2.1.2). Catalysed by fumarate hydratase, class I: F0U83_12045.
10) (S)-Malate => Oxaloacetate. (S)-Malate + NAD+ <=> Oxaloacetate + NADH + H+ (R00342, EC 1.1.1.37). Catalysed by malate dehydrogenase: F0U83_10110. Alternatively: (S)-Malate + Quinone <=> Oxaloacetate + Hydroquinone (R00361, EC 1.1.5.4). Catalysed by malate dehydrogenase (quinone): mqo (F0U83_11060).

## Pyruvate oxidation, pyruvate => acetyl-CoA (module M00307, complete in this genome)
1) Pyruvate + Thiamin diphosphate => 2-(alpha-Hydroxyethyl)thiamine diphosphate. Pyruvate + Thiamin diphosphate <=> 2-(alpha-Hydroxyethyl)thiamine diphosphate + CO2 (R00014, EC 1.2.4.1). Catalysed by pyruvate dehydrogenase E1 component: aceE (F0U83_04250), aceE (F0U83_12060).
2) 2-(alpha-Hydroxyethyl)thiamine diphosphate + Enzyme N6-(lipoyl)lysine <=> [Dihydrolipoyllysine-residue acetyltransferase] S-acetyldihydrolipoyllysine + Thiamin diphosphate (R03270, EC 1.2.4.1). Catalysed by pyruvate dehydrogenase E1 component: aceE.
3) [Dihydrolipoyllysine-residue acetyltransferase] S-acetyldihydrolipoyllysine <=> Acetyl-CoA + Enzyme N6-(dihydrolipoyl)lysine. Acetyl-CoA + Enzyme N6-(dihydrolipoyl)lysine <=> CoA + [Dihydrolipoyllysine-residue acetyltransferase] S-acetyldihydrolipoyllysine (R02569, EC 2.3.1.12). Catalysed by pyruvate dehydrogenase E2 component (dihydrolipoyllysine-residue acetyltransferase): aceF (F0U83_04255), F0U83_12055.
  Alternative to steps 1-3: Pyruvate => Acetyl-CoA. Pyruvate + CoA + NAD+ <=> Acetyl-CoA + CO2 + NADH + H+ (R00209, EC 1.2.1.104). Catalysed by pyruvate dehydrogenase E1 component: aceE; dihydrolipoyl dehydrogenase: F0U83_01195, lpdA; pyruvate dehydrogenase E2 component (dihydrolipoyllysine-residue acetyltransferase): aceF, F0U83_12055. Alternatively: 2 Reduced ferredoxin + Acetyl-CoA + CO2 + 2 H+ <=> 2 Oxidized ferredoxin + Pyruvate + CoA (R01196, EC 1.2.7.1). Catalysed by pyruvate-ferredoxin/flavodoxin oxidoreductase: nifJ (F0U83_00190). Alternatively: Pyruvate + CoA + Oxidized flavodoxin <=> Acetyl-CoA + CO2 + Reduced flavodoxin (R10866, EC 1.2.8.1). Catalysed by pyruvate-ferredoxin/flavodoxin oxidoreductase: nifJ.
4) Enzyme N6-(dihydrolipoyl)lysine <=> Enzyme N6-(lipoyl)lysine. Reaction R07618 (F0U83_01195, lpdA), as in step 6 of module M00009.

## Further reactions
  Oxaloacetate => Phosphoenolpyruvate. ATP + Oxaloacetate <=> ADP + Phosphoenolpyruvate + CO2 (R00341, EC 4.1.1.49). Catalysed by phosphoenolpyruvate carboxykinase (ATP): F0U83_16095.

## Modules complete in this genome
  Citrate cycle, first carbon oxidation, oxaloacetate => 2-oxoglutarate (M00010)
  Citrate cycle, second carbon oxidation, 2-oxoglutarate => oxaloacetate (M00011)
  Gluconeogenesis, oxaloacetate => fructose-6P (M00003)
  Citrate cycle (TCA cycle, Krebs cycle) (M00009)
  Pyruvate oxidation, pyruvate => acetyl-CoA (M00307)
  Methylcitrate cycle (M00982)
